Solute transport > channels
Cyanidioschyzon merolae, MapMan bin assignment (Mercator4 X4, Ensembl Plants 39)

Identifier: 24.3
Parent bin: Solute transport
Child terms with annotated genes: Solute transport > channels > CorA family (6); Solute transport > channels > AMT family (1); Solute transport > channels > MSL mechanosensitive ion channel (2); Solute transport > channels > COPT copper cation channel (1); Solute transport > channels > FEX fluoride anion export channel (1)

Solute transport > channels > CorA family (6):
CYME_CMM153C, CYME_CMM287C, CYME_CMI181C, CYME_CMI065C, CYME_CMM288C, CYME_CMI180C

Solute transport > channels > AMT family (1):
CYME_CMT526C

Solute transport > channels > MSL mechanosensitive ion channel (2):
- CYME_CMP261C (similar to small conductance mechanosensitive ion channel)
- CYME_CMR181C (similar to small conductance mechanosensitive ion channel)

Solute transport > channels > COPT copper cation channel (1):
CYME_CMS307C

Solute transport > channels > FEX fluoride anion export channel (1):
CYME_CMK189C
